Selenocysteinyl-tRNA(Sec) biosynthesis in Mycolicibacterium insubricum

Class: Aminoacyl-tRNA biosynthesis. Proteins placed by automatic annotation (unreviewed entries).

Sub-pathway: L-seryl-tRNA(Sec) from L-serine and tRNA(Sec)
Step 1 of 1: serine--tRNA ligase (EC 6.1.1.11). Genes: serS (BST26_19925, A0A1X0CVS7)
  tRNA(Sec) + L-serine + ATP = L-seryl-tRNA(Sec) + AMP + diphosphate + H(+) [RHEA:42580]
  tRNA(Ser) + L-serine + ATP = L-seryl-tRNA(Ser) + AMP + diphosphate + H(+) [RHEA:12292]
